Organism: Zea mays CML228
Source: MaizeGDB_E2P2_CML228 E2P2 pathway table (computationally predicted pathway/genome database)

Steps:
1. (S)-(+)-allantoin [out] + H+ [out] => (S)-(+)-allantoin [in] + H+ [in] (location: inner membrane (sensu Gram-negative Bacteria))
   no enzyme is linked to this step in the database
2. (S)-(+)-allantoin + H2O => H+ + allantoate (EC 3.5.2.5)
   enzyme: allantoinase, encoded by Zm00022ab440520
3. 2 H+ + allantoate + H2O => (S)-ureidoglycine + ammonium + CO2 (EC 3.5.3.9)
   enzyme: allantoate deiminase, encoded by Zm00022ab394950
4. (S)-ureidoglycine + H2O => (S)-ureidoglycolate + ammonium (EC 3.5.3.26)
   enzyme: (S)-ureidoglycine aminohydrolase, encoded by Zm00022ab327990

Genes (3): Zm00022ab440520, Zm00022ab394950, Zm00022ab327990

This is the pathway allantoin degradation to ureidoglycolate II (ammonia producing)

Identifier: PWY-5698
Pathway class: Allantoin Degradation
Part of: allantoin degradation to glyoxylate II
Evidence in the reference record: experimental

Summary (from the reference record of this pathway):
Many organisms that degrade (S)-(+)-allantoin do so with the concomitant production of ammonia. There are two steps in which ammonia can form during allantoin degradation, and the first of them is the conversion of allantoate to (S)-ureidoglycolate by the enzyme allantoate amidohydrolase, which occurs via the intermediate a (-)-ureidoglycine. Other organisms can perform this conversion in a single step with production of urea (see allantoin degradation to ureidoglycolate I (urea producing)).
